23S rRNA modification in Bryobacterales bacterium F-183

Genome GCA_016865505.2 (Acidobacteriota); 7 of 12 orthologous groups present.

- RlmE, 23S rRNA U2552 (ribose-2'-O)-methylase RlmE/FtsJ (COG0293; EC 2.1.1.166): F183_A28740 (BDC50558.1, 321 aa)
  uridine(2552) in 23S rRNA + S-adenosyl-L-methionine = 2'-O-methyluridine(2552) in 23S rRNA + S-adenosyl-L-homocysteine + H(+)
- RlmH, 23S rRNA pseudoU1915 N3-methylase RlmH (COG1576; EC 2.1.1.177): F183_A01180 (BDC47802.1, 141 aa)
  pseudouridine(1915) in 23S rRNA + S-adenosyl-L-methionine = N(3)-methylpseudouridine(1915) in 23S rRNA + S-adenosyl-L-homocysteine + H(+)
- RlmK, 23S rRNA G2069 N7-methylase RlmK or C1962 C5-methylase RlmI (COG1092; EC 2.1.1.264): F183_A01630 (BDC47847.1, 400 aa)
  guanosine(2069) in 23S rRNA + S-adenosyl-L-methionine = N(2)-methylguanosine(2069) in 23S rRNA + S-adenosyl-L-homocysteine + H(+)
- RlmN, 23S rRNA A2503 and tRNA A37 adenine C2-methylase RlmN (COG0820; EC 2.1.1.192): F183_A30020 (BDC50686.1, 352 aa)
  (1) adenosine(2503) in 23S rRNA + 2 reduced [2Fe-2S]-[ferredoxin] + 2 S-adenosyl-L-methionine = 2-methyladenosine(2503) in 23S rRNA + 5'-deoxyadenosine + L-methionine + 2 oxidized [2Fe-2S]-[ferredoxin] + S-adenosyl-L-homocysteine. (2) adenosine(37) in tRNA + 2 reduced [2Fe-2S]-[ferredoxin] + 2 S-adenosyl-L-methionine = 2-methyladenosine(37) in tRNA + 5'-deoxyadenosine + L-methionine + 2 oxidized [2Fe-2S]-[ferredoxin] + S-adenosyl-L-homocysteine
- RlhA, 23S rRNA C2501 and tRNA U34 5'-hydroxylation protein RlhA/YrrN/YrrO (COG0826): F183_A30010 (BDC50685.1, 807 aa), F183_A53850 (BDC53070.1, 338 aa)
- RluA, 23S rRNA- or tRNA-specific pseudouridine synthase RluA (COG0564; EC 5.4.99.28;EC 5.4.99.29): F183_A10360 (BDC48720.1, 303 aa), F183_A12680 (BDC48952.1, 295 aa), F183_A30510 (BDC50735.1, 250 aa)
  uridine(32) in tRNA = pseudouridine(32) in tRNA; uridine(746) in 23S rRNA = pseudouridine(746) in 23S rRNA
- YhaM, 23S rRNA maturation 3'-5' exoribonuclease YhaM (COG3481): F183_A43690 (BDC52054.1, 366 aa)
Not found in this genome: RlmF (COG3129), RlmJ (COG2961), RlmL (COG0116), RlmM (COG2933), MrnC (COG1939)
